DTTP biosynthesis in Pedobacter jejuensis

Class: Pyrimidine metabolism. Proteins placed by automatic annotation (unreviewed entries).

Member: thymidylate synthase (EC 2.1.1.45). Genes: thyA (D7004_07240, A0A3N0BZ66)
  dUMP + (6R)-5,10-methylene-5,6,7,8-tetrahydrofolate = 7,8-dihydrofolate + dTMP [RHEA:12104]
